A KEGG organism pathway
Organism: Phoenix dactylifera (date palm) (Eukaryotes > Plants > Monocots > Palm family)
The steps and any description are KEGG's general ones. This genome's genes are matched to them by orthology.

## Reaction sequence 1
1) Phosphoenolpyruvate + D-Erythrose 4-phosphate => 2-Dehydro-3-deoxy-D-arabino-heptonate 7-phosphate. Phosphoenolpyruvate + D-Erythrose 4-phosphate + H2O <=> 2-Dehydro-3-deoxy-D-arabino-heptonate 7-phosphate + Orthophosphate (R01826, EC 2.5.1.54). Catalysed by 3-deoxy-7-phosphoheptulonate synthase: 103697540, 103701771, 103707951, 103710778, 103717958, 120104018, 120105219.
2) 2-Dehydro-3-deoxy-D-arabino-heptonate 7-phosphate => 3-Dehydroquinate. 2-Dehydro-3-deoxy-D-arabino-heptonate 7-phosphate <=> 3-Dehydroquinate + Orthophosphate (R03083, EC 4.2.3.4). Catalysed by 3-dehydroquinate synthase: 103720483, 120104408.
3) 3-Dehydroquinate <=> 3-Dehydroshikimate. 3-Dehydroquinate <=> 3-Dehydroshikimate + H2O (R03084, EC 4.2.1.10). Catalysed by 3-dehydroquinate dehydratase / shikimate dehydrogenase: 103724301, 103724303.
4) 3-Dehydroshikimate <=> Shikimate. Shikimate + NADP+ <=> 3-Dehydroshikimate + NADPH + H+ (R02413, EC 1.1.1.25). Catalysed by 3-dehydroquinate dehydratase / shikimate dehydrogenase: 103724301, 103724303.
5) Shikimate => Shikimate 3-phosphate. ATP + Shikimate <=> ADP + Shikimate 3-phosphate (R02412, EC 2.7.1.71). Catalysed by shikimate kinase: 103703479, 103717760, 103721727, 120109568.
6) Shikimate 3-phosphate <=> 5-O-(1-Carboxyvinyl)-3-phosphoshikimate. Phosphoenolpyruvate + Shikimate 3-phosphate <=> Orthophosphate + 5-O-(1-Carboxyvinyl)-3-phosphoshikimate (R03460, EC 2.5.1.19). Catalysed by 3-phosphoshikimate 1-carboxyvinyltransferase: 103717395, 103723775, 120108536.
7) 5-O-(1-Carboxyvinyl)-3-phosphoshikimate => Chorismate. 5-O-(1-Carboxyvinyl)-3-phosphoshikimate <=> Chorismate + Orthophosphate (R01714, EC 4.2.3.5). Catalysed by chorismate synthase: 103703974, 103708400.

## Reaction sequence 2
1) Chorismate => Anthranilate. Chorismate + Ammonia <=> Anthranilate + Pyruvate + H2O (R00985, EC 4.1.3.27). Catalysed by anthranilate synthase component I: 103699711; anthranilate synthase component II: 103711108, 103713292. Alternatively: Chorismate + L-Glutamine <=> Anthranilate + Pyruvate + L-Glutamate (R00986, EC 4.1.3.27). Catalysed by anthranilate synthase component I: 103699711; anthranilate synthase component II: 103711108, 103713292.
2) Anthranilate <=> N-(5-Phospho-D-ribosyl)anthranilate. N-(5-Phospho-D-ribosyl)anthranilate + Diphosphate <=> Anthranilate + 5-Phospho-alpha-D-ribose 1-diphosphate (R01073, EC 2.4.2.18). Catalysed by anthranilate phosphoribosyltransferase: 103723128, 103724180, 120107239.
3) N-(5-Phospho-D-ribosyl)anthranilate <=> 1-(2-Carboxyphenylamino)-1-deoxy-D-ribulose 5-phosphate (R03509, EC 5.3.1.24). Catalysed by phosphoribosylanthranilate isomerase: 103709028.
4) 1-(2-Carboxyphenylamino)-1-deoxy-D-ribulose 5-phosphate <=> Indoleglycerol phosphate. 1-(2-Carboxyphenylamino)-1-deoxy-D-ribulose 5-phosphate <=> Indoleglycerol phosphate + CO2 + H2O (R03508, EC 4.1.1.48). Catalysed by indole-3-glycerol phosphate synthase: 103720693, 103722473, 120103822, 120110813.
5) Indoleglycerol phosphate <=> L-Tryptophan. L-Serine + Indoleglycerol phosphate <=> L-Tryptophan + D-Glyceraldehyde 3-phosphate + H2O (R02722, EC 4.2.1.20). Catalysed by tryptophan synthase alpha chain: 103698877, 103699111, 103704590, 103706010, 113461676; tryptophan synthase beta chain: 103703474, 103723106; tryptophan synthase beta chain: TSBTYPE2 (103712731), 120109432.

## Reaction sequence 3
1) Chorismate <=> Prephenate (R01715, EC 5.4.99.5). Catalysed by chorismate mutase: 103696276, CM3 (103700862), 103714256, 120106198.
2) Prephenate => L-Arogenate. Oxaloacetate + L-Arogenate <=> L-Aspartate + Prephenate (R01731, EC 2.6.1.78). Catalysed by bifunctional aspartate aminotransferase and glutamate/aspartate-prephenate aminotransferase: 103702661, 103721058, 120112852. Alternatively: L-Arogenate + 2-Oxoglutarate <=> Prephenate + L-Glutamate (R07276, EC 2.6.1.79). Catalysed by bifunctional aspartate aminotransferase and glutamate/aspartate-prephenate aminotransferase: 103702661, 103721058, 120112852.
3) L-Arogenate => L-Phenylalanine. L-Arogenate <=> L-Phenylalanine + H2O + CO2 (R00691, EC 4.2.1.51, 4.2.1.91). Catalysed by arogenate/prephenate dehydratase: 103708962, 103711131, 103713500, 103716863, 103717615, 103717694, 103720488, 103722518, 103722756, 103724257, 120109022, 120112105.

## Reaction sequence 4
1) Chorismate <=> Prephenate. Reaction R01715 (103696276, CM3, 103714256, 120106198), as in step 1 of reaction sequence 3.
2) Prephenate => Phenylpyruvate. Prephenate <=> Phenylpyruvate + H2O + CO2 (R01373, EC 4.2.1.51, 4.2.1.91). Catalysed by arogenate/prephenate dehydratase: 103708962, 103711131, 103713500, 103716863, 103717615, 103717694, 103720488, 103722518, 103722756, 103724257, 120109022, 120112105.
3) Phenylpyruvate <=> L-Phenylalanine. L-Phenylalanine + 2-Oxoglutarate <=> Phenylpyruvate + L-Glutamate (R00694, EC 2.6.1.1, 2.6.1.5, 2.6.1.9). Catalysed by aspartate aminotransferase, chloroplastic: 103703655, 103703656; tyrosine aminotransferase: 103698735, 103702474, 103719690; histidinol-phosphate aminotransferase: 103705847; aspartate aminotransferase, cytoplasmic: 103706860; aspartate aminotransferase, mitochondrial: ASP1 (103707010); bifunctional aspartate aminotransferase and glutamate/aspartate-prephenate aminotransferase: 103702661, 103721058, 120112852.

## Further reactions
3-(4-Hydroxyphenyl)pyruvate <=> L-Tyrosine. L-Tyrosine + 2-Oxoglutarate <=> 3-(4-Hydroxyphenyl)pyruvate + L-Glutamate (R00734, EC 2.6.1.1, 2.6.1.5, 2.6.1.9). Catalysed by aspartate aminotransferase, chloroplastic: 103703655, 103703656; tyrosine aminotransferase: 103698735, 103702474, 103719690; histidinol-phosphate aminotransferase: 103705847; aspartate aminotransferase, cytoplasmic: 103706860; aspartate aminotransferase, mitochondrial: ASP1; bifunctional aspartate aminotransferase and glutamate/aspartate-prephenate aminotransferase: 103702661, 103721058, 120112852.
L-Arogenate => L-Tyrosine. L-Arogenate + NADP+ <=> L-Tyrosine + CO2 + NADPH + H+ (R00733, EC 1.3.1.78). Catalysed by arogenate dehydrogenase (NADP+), plant: 103709458, 103710118, 103715890, 103721502.
Indoleglycerol phosphate <=> Indole. Indoleglycerol phosphate <=> Indole + D-Glyceraldehyde 3-phosphate (R02340, EC 4.2.1.20). Catalysed by tryptophan synthase alpha chain: 103698877, 103699111, 103704590, 103706010, 113461676; tryptophan synthase beta chain: 103703474, 103723106; tryptophan synthase beta chain: TSBTYPE2, 120109432.
Indole => L-Tryptophan. L-Serine + Indole <=> L-Tryptophan + H2O (R00674, EC 4.2.1.20). Catalysed by tryptophan synthase alpha chain: 103698877, 103699111, 103704590, 103706010, 113461676; tryptophan synthase beta chain: 103703474, 103723106; tryptophan synthase beta chain: TSBTYPE2, 120109432.

## Compounds on the reference map, across all species
Phosphoenolpyruvate; L-Tryptophan; L-Phenylalanine; L-Tyrosine; Anthranilate; 5-Phospho-alpha-D-ribose 1-diphosphate; Phenylpyruvate; 3,4-Dihydroxybenzoate; Chorismate; Prephenate; D-Erythrose 4-phosphate; Quinate; D-Fructose 1,6-bisphosphate; L-Aspartate 4-semialdehyde; Indole; Shikimate; 3-Hydroxybenzoate; L-Arogenate; 3-Dehydroquinate; D-Fructose 1-phosphate; 3-(4-Hydroxyphenyl)pyruvate; 5-O-(1-Carboxyvinyl)-3-phosphoshikimate; 1-(2-Carboxyphenylamino)-1-deoxy-D-ribulose 5-phosphate; 3-Dehydroshikimate; Shikimate 3-phosphate; Indoleglycerol phosphate; N-(5-Phospho-D-ribosyl)anthranilate; 2-Dehydro-3-deoxy-D-arabino-heptonate 7-phosphate; 6-Deoxy-5-ketofructose 1-phosphate; 2-Amino-3,7-dideoxy-D-threo-hept-6-ulosonic acid; L-Homophenylalanine; 2-Oxo-4-phenylbutyric acid; 2-Benzylmalic acid; 3-Benzylmalic acid; (4R,5R)-4,5-Dihydroxycyclohexa-1(6),2-diene-1-carboxylate

This pathway is Phenylalanine, tyrosine and tryptophan biosynthesis - Phoenix dactylifera (date palm).
KEGG pathway pda00400
Class: Metabolism > Amino acid metabolism

## Modules complete in this genome
Shikimate pathway, phosphoenolpyruvate + erythrose-4P => chorismate (M00022)
Tryptophan biosynthesis, chorismate => tryptophan (M00023)
Tyrosine biosynthesis, chorismate => arogenate => tyrosine (M00040)
Phenylalanine biosynthesis, chorismate => arogenate => phenylalanine (M00910)

## Related pathways
Glycolysis / Gluconeogenesis; Pentose phosphate pathway; Ubiquinone and other terpenoid-quinone biosynthesis; Tyrosine metabolism; Phenylalanine metabolism; Tryptophan metabolism; Carbon fixation by Calvin cycle; Folate biosynthesis; Indole alkaloid biosynthesis; Phenylpropanoid biosynthesis; Isoquinoline alkaloid biosynthesis; Tropane, piperidine and pyridine alkaloid biosynthesis; Glucosinolate biosynthesis
